L-valine degradation in Brucella cytisi

Class: Amino-acid degradation. Proteins placed by automatic annotation (unreviewed entries).

Member: 3-hydroxyisobutyrate dehydrogenase (EC 1.1.1.31). Genes: BLA27_00775 (A0A1J6HSH4)
  3-hydroxy-2-methylpropanoate + NAD(+) = 2-methyl-3-oxopropanoate + NADH + H(+) [RHEA:17681]
